A KEGG organism pathway
Organism: Cricetulus griseus (Chinese hamster) (Eukaryotes > Animals > Mammals > Rodents)
Genes are placed on KEGG's reference pathway by orthology. The organism may not use every step.

[Genes]
  Chcr1 (100689019): carbonyl reductase 1 [K00079; EC 1.1.1.184, 1.1.1.189, 1.1.1.197]
  Chcr2 (100689020): carbonyl reductase 2 [K00079; EC 1.1.1.184, 1.1.1.189, 1.1.1.197]
  100752270: carbonyl reductase [NADPH] 1 [K00079; EC 1.1.1.184, 1.1.1.189, 1.1.1.197]
  100753466: carbonyl reductase [NADPH] 1 [K00079; EC 1.1.1.184, 1.1.1.189, 1.1.1.197]
  113835641: carbonyl reductase [NADPH] 1-like [K00079; EC 1.1.1.184, 1.1.1.189, 1.1.1.197]
  Nat2 (100689282): arylamine N-acetyltransferase 2 [K00622; EC 2.3.1.5]
  100755335: arylamine N-acetyltransferase 1 [K00622; EC 2.3.1.5]
  100750340: UDP-glucuronosyltransferase 2B1 isoform X3 [K00699; EC 2.4.1.17]
  100750549: LOW QUALITY PROTEIN: UDP-glucuronosyltransferase 1-8-like isoform X2 [K00699; EC 2.4.1.17]
  100751325: UDP-glucuronosyltransferase 2B31 isoform X1 [K00699; EC 2.4.1.17]
  100751639: LOW QUALITY PROTEIN: UDP-glucuronosyltransferase 2A3-like isoform X2 [K00699; EC 2.4.1.17]
  100751798: UDP-glucuronosyltransferase 2B31 isoform X2 [K00699; EC 2.4.1.17]
  100755423: UDP-glucuronosyltransferase 1-7C isoform X1 [K00699; EC 2.4.1.17]
  100758624: UDP-glucuronosyltransferase 2B17 isoform X2 [K00699; EC 2.4.1.17]
  100762380: UDP-glucuronosyltransferase 2B17 isoform X1 [K00699; EC 2.4.1.17]
  100762673: UDP-glucuronosyltransferase 2A3 [K00699; EC 2.4.1.17]
  100762963: UDP-glucuronosyltransferase 2A2 isoform X1 [K00699; EC 2.4.1.17]
  100763430: UDP-glucuronosyltransferase 2B31 [K00699; EC 2.4.1.17]
  100763538: UDP-glucuronosyltransferase 2B7 isoform X2 [K00699; EC 2.4.1.17]
  100772229: UDP-glucuronosyltransferase 2B17-like isoform X2 [K00699; EC 2.4.1.17]
  103158560: LOW QUALITY PROTEIN: UDP-glucuronosyltransferase 2A3-like [K00699; EC 2.4.1.17]
  113832765: UDP-glucuronosyltransferase 2B31-like isoform X2 [K00699; EC 2.4.1.17]
  113832766: UDP-glucuronosyltransferase 2B31-like isoform X1 [K00699; EC 2.4.1.17]
  113832767: UDP-glucuronosyltransferase 2B17-like isoform X1 [K00699; EC 2.4.1.17]
  113833621: UDP-glucuronosyltransferase 1-8-like [K00699; EC 2.4.1.17]
  118237867: UDP-glucuronosyltransferase 1-5-like [K00699; EC 2.4.1.17]
  118237869: UDP-glucuronosyltransferase 1A3-like [K00699; EC 2.4.1.17]
  118238327: UDP-glucuronosyltransferase 1-8-like [K00699; EC 2.4.1.17]
  118238328: UDP-glucuronosyltransferase 1-9-like [K00699; EC 2.4.1.17]
  Gstm3 (100750357): glutathione S-transferase Mu 3 [K00799; EC 2.5.1.18]
  100750644: glutathione S-transferase Mu 7 [K00799; EC 2.5.1.18]
  100750937: glutathione S-transferase Mu 2 isoform X2 [K00799; EC 2.5.1.18]
  100752137: glutathione S-transferase A2 isoform X1 [K00799; EC 2.5.1.18]
  100753172: glutathione S-transferase alpha-5 [K00799; EC 2.5.1.18]
  100753254: glutathione S-transferase A4 [K00799; EC 2.5.1.18]
  100753467: glutathione S-transferase alpha-3 isoform X1 [K00799; EC 2.5.1.18]
  100753770: glutathione S-transferase A6 isoform X2 [K00799; EC 2.5.1.18]
  100753857: glutathione S-transferase A2 isoform X2 [K00799; EC 2.5.1.18]
  100754357: glutathione S-transferase-like [K00799; EC 2.5.1.18]
  100757858: glutathione S-transferase Mu 1 [K00799; EC 2.5.1.18]
  Gsto1 (100758427): glutathione S-transferase omega-1 isoform X5 [K00799; EC 2.5.1.18]
  100759107: glutathione S-transferase omega-2 isoform X2 [K00799; EC 2.5.1.18]
  Mgst3 (100759236): microsomal glutathione S-transferase 3 [K00799; EC 2.5.1.18]
  Mgst2 (100764249): microsomal glutathione S-transferase 2 [K00799; EC 2.5.1.18]
  100765453: glutathione S-transferase theta-3 [K00799; EC 2.5.1.18]
  100765742: glutathione S-transferase theta-4 [K00799; EC 2.5.1.18]
  100766034: glutathione S-transferase theta-2 [K00799; EC 2.5.1.18]
  100766772: glutathione S-transferase Y1 isoform X2 [K00799; EC 2.5.1.18]
  100767530: glutathione S-transferase [K00799; EC 2.5.1.18]
  100767818: glutathione S-transferase Mu 3 isoform X1 [K00799; EC 2.5.1.18]
  100768110: glutathione S-transferase Mu 6 isoform X1 [K00799; EC 2.5.1.18]
  100768553: glutathione S-transferase theta-1 isoform X1 [K00799; EC 2.5.1.18]
  Mgst1 (100774867): microsomal glutathione S-transferase 1 [K00799; EC 2.5.1.18]
  113835189: glutathione S-transferase A2-like isoform X2 [K00799; EC 2.5.1.18]
  113835190: glutathione S-transferase A2-like [K00799; EC 2.5.1.18]
  100769643: sulfotransferase 1A1 [K01014; EC 2.8.2.1]
  Ephx1 (100750792): epoxide hydrolase 1 isoform X2 [K01253; EC 3.3.2.9]
  100758590: epoxide hydrolase 1 isoform X2 [K01253; EC 3.3.2.9]
  Hpgds (100768035): hematopoietic prostaglandin D synthase [K04097; EC 5.3.99.2, 2.5.1.18]
  100751269: cytochrome P450 1A1 [K07408; EC 1.14.14.1]
  100755851: cytochrome P450 1A2 isoform X2 [K07409; EC 1.14.14.1]
  100759241: cytochrome P450 1B1 isoform X2 [K07410; EC 1.14.14.1]
  100751491: cytochrome P450 2C26 isoform X3 [K07413; EC 1.14.14.1]
  100751762: cytochrome P450 2C23 [K07413; EC 1.14.14.1]
  100751778: cytochrome P450 2C26 isoform X2 [K07413; EC 1.14.14.1]
  100752064: cytochrome P450 2C26 isoform X1 [K07413; EC 1.14.14.1]
  100752358: cytochrome P450 2C26-like isoform X2 [K07413; EC 1.14.14.1]
  100753681: LOW QUALITY PROTEIN: cytochrome P450 2C18 isoform X2 [K07413; EC 1.14.14.1]
  100754177: cytochrome P450 2C19-like [K07413; EC 1.14.14.1]
  100754462: cytochrome P450 2C28 [K07413; EC 1.14.14.1]
  100756757: cytochrome P450 2C70 [K07413; EC 1.14.14.1]
  100757240: cytochrome P450 2C29 isoform X2 [K07413; EC 1.14.14.1]
  100757723: cytochrome P450 2C29 isoform X1 [K07413; EC 1.14.14.1]
  100772776: cytochrome P450 2C26 isoform X2 [K07413; EC 1.14.14.1]
  100773851: cytochrome P450 2C26 isoform X2 [K07413; EC 1.14.14.1]
  113830663: cytochrome P450 2C42-like isoform X3 [K07413; EC 1.14.14.1]
  113834830: LOW QUALITY PROTEIN: cytochrome P450 2C26-like isoform X2 [K07413; EC 1.14.14.1]
  100765891: cytochrome P450 2E1 [K07415; EC 1.14.14.-]
  100766524: cytochrome P450 3A9 [K07424; EC 1.14.14.1]
  100767391: cytochrome P450 3A9 [K07424; EC 1.14.14.1]
  100773059: lithocholate 6-beta-hydroxylase [K07424; EC 1.14.14.1]
  100773351: cytochrome P450 3A31 [K07424; EC 1.14.14.1]
  100751331: bile salt sulfotransferase 1 isoform X2 [K11822; EC 2.8.2.14]
  100751624: bile salt sulfotransferase 2 isoform X3 [K11822; EC 2.8.2.14]
  100751913: LOW QUALITY PROTEIN: alcohol sulfotransferase A [K11822; EC 2.8.2.14]
  100752375: bile salt sulfotransferase 1-like isoform X2 [K11822; EC 2.8.2.14]
  100752864: bile salt sulfotransferase 1-like isoform X2 [K11822; EC 2.8.2.14]
  100753164: bile salt sulfotransferase 1-like isoform X1 [K11822; EC 2.8.2.14]
  103160274: 3-beta-hydroxysteroid sulfotransferase-like [K11822; EC 2.8.2.14]
  103160275: bile salt sulfotransferase 1-like isoform X2 [K11822; EC 2.8.2.14]
  113837373: bile salt sulfotransferase 1-like [K11822; EC 2.8.2.14]
  Ptgs2 (100751220): prostaglandin G/H synthase 2 [K11987; EC 1.14.99.1]
  Gstk1 (100750404): glutathione S-transferase kappa 1 isoform X2 [K13299; EC 2.5.1.18]
  100750691: glutathione S-transferase kappa 1 [K13299; EC 2.5.1.18]
  Hsd11b1 (100762502): corticosteroid 11-beta-dehydrogenase isozyme 1 [K15680; EC 1.1.1.146]
  Gstp1 (100689311): glutathione S-transferase P 1 [K23790; EC 2.5.1.18]
  100757534: glutathione S-transferase P 2 isoform X1 [K23790; EC 2.5.1.18]

The pathway described above: Chemical carcinogenesis - DNA adducts - Cricetulus griseus (Chinese hamster)
KEGG pathway cge05204
Class: Human Diseases > Cancer: overview

It has been estimated that exposure to environmental chemical carcinogens may contribute significantly to the causation of a sizable fraction, perhaps a majority, of human cancers. Human carcinogens act through a variety of genotoxic and non-genotoxic mechanisms. Genotoxic carcinogens can attack biological macromolecules such as DNA and RNA either directly or indirectly through metabolism, resulting in the formation of adducts with these macromolecules. If DNA adducts escape cellular repair mechanisms and persist, they may lead to miscoding, resulting in permanent mutations. Mutations cause an undefined number of cell changes, translated into aberrant protein expression and in changes in cell cycle control.
